A KEGG organism pathway
Organism: Thermococcus chitonophagus (Prokaryotes > Archaea > Methanobacteriota > Thermococcus)
Genes are placed on KEGG's reference pathway by orthology. The organism may not use every step.

[Interactions and regulation (reference wiring, genes placed by orthology)]
* CHITON_0611 [moaD] group (CHITON_0611 [moaD], CHITON_0972 [moaD], CHITON_1832 [moaD], CHITON_1370 [moaD]) binds CHITON_0154 [moeB].
* CHITON_0611 [moaD] group activates CHITON_0319 [MOCS2B].

[Genes]
* CHITON_0319: Molybdenum cofactor biosynthesis protein MoaE [K03635; EC 2.8.1.12]
* CHITON_0300: Molybdenum cofactor biosynthesis protein MoaA [K03639; EC 4.1.99.22]
* CHITON_0611: Molybdenum cofactor biosynthesis protein MoaD [K03636]
* CHITON_0972: Molybdenum cofactor biosynthesis protein MoaD [K03636]
* CHITON_1832: hypothetical protein [K03636]
* CHITON_1370: hypothetical protein [K03636]
* CHITON_0154: Sulfur carrier protein adenylyltransferase ThiF [K21029; EC 2.7.7.80]
* CHITON_2098: Molybdenum cofactor biosynthesis protein MoaC [K03637; EC 4.6.1.17]
* CHITON_1393: Molybdenum cofactor biosynthesis protein MoaB [K03638; EC 2.7.7.75]
* CHITON_2074: ThiI domain protein [K03151; EC 2.8.1.4]
* CHITON_1602: Thiamine biosynthesis protein thiI-like [K03151; EC 2.8.1.4]
* CHITON_0895: TtuB [K03154]
* CHITON_0884: Proteasome-associated protease Rpn11 [K21140; EC 3.13.1.6]

The pathway described above: Sulfur relay system - Thermococcus chitonophagus
KEGG pathway tch04122
Class: Genetic Information Processing > Folding, sorting and degradation
